MapMan bin: Carbohydrate metabolism > oxidative pentose phosphate pathway > oxidative phase > 6-phosphogluconolactonase
Species: Cucumis sativus L.
Database: MapMan bin assignment (PLAZA 5.0)
Identifier: 3.9.1.2
Parent bin: Carbohydrate metabolism > oxidative pentose phosphate pathway > oxidative phase

Genes assigned to this bin (3):
- CsaV3_5G000220
- CsaV3_5G000230
- CsaV3_5G033390
